Porphyrin and chlorophyll metabolism in [Acidiphilium] sp. CAG:727 (metagenomic species pangenome msp_1266)
Subsystem of Gut microbiome atlas model msp_1266, a genome-scale metabolic model of [Acidiphilium] sp. CAG:727 (metagenomic species pangenome msp_1266). It holds 16 reactions.
The model file names no subsystems; reactions are grouped by the subsystem or pathway that their identifiers have in BiGG, VMH, KEGG or MetaCyc, so a group may be only a fragment of its pathway.

- 2 5-Aminolevulinate → 2 H2O + H+ + Porphobilinogen in the cytosol. 5-Aminolevulinate hydro-lyase(adding 5-aminolevulinate and (EC 4.2.1.24), no gene assigned.
- H2O + 4 Porphobilinogen → 4 NH3 + Hydroxymethylbilane in the cytosol. Porphobilinogen ammonia-lyase (polymerizing) (EC 2.5.1.61, 4.3.1.8), no gene assigned.
- Hydroxymethylbilane ⇌ H2O + UroporphyrinogenIII in the cytosol. Hydroxymethylbilane hydro-lyase(cyclizing) (EC 4.2.1.75), no gene assigned.
- 4 H+ + UroporphyrinogenIII ⇌ 4 CO2 + CoproporphyrinogenIII in the cytosol. Uroporphyrinogen-III carboxy-lyase (EC 4.1.1.37), no gene assigned.
- 2 S-Adenosyl-L-methionine + CoproporphyrinogenIII ⇌ 2 CO2 + 2 L-Methionine + ProtoporphyrinogenIX + 2 5'-Deoxyadenosine in the cytosol. coproporphyrinogen-III:S-adenosyl-L-methionine (EC 1.3.99.22), no gene assigned.
- O2 + 4 H+ + 4 Fe2+ → 2 H2O + 4 fe3 in the cytosol. Fe(II):oxygen oxidoreductase (EC 1.16.3.1), no gene assigned.
- Protoporphyrin + Fe2+ → Heme + 2 H+ in the cytosol. Protoporphyrin ferro-lyase (EC 4.99.1.1), no gene assigned.
- 5-Aminolevulinate ⇌ L-Glutamate1-semialdehyde in the cytosol. (S)-4-Amino-5-oxopentanoate 4,5-aminomutase (EC 5.4.3.8), no gene assigned.
- NADPH + H+ + L-Glutamyl-tRNA-Glu ⇌ NADP + L-Glutamate1-semialdehyde + tRNA-Glu in the cytosol. L-glutamate-semialdehyde: NADP+ (EC 1.2.1.70), no gene assigned.
- ATP + L-Glutamate + H+ + tRNA-Glu → PPi + AMP + L-Glutamyl-tRNA-Glu in the cytosol. L-Glutamate:tRNA(Glu) ligase (AMP-forming) (EC 6.1.1.17, 6.1.1.24), no gene assigned.
- Nicotinate ribonucleotide + Dimethylbenzimidazole ⇌ H+ + Niacin + alpha-Ribazole 5'-phosphate in the cytosol. Nicotinate-nucleotide:dimethylbenzimidazole (EC 2.4.2.21), no gene assigned.
- 4 H+ + UroporphyrinogenI ⇌ 4 CO2 + CoproporphyrinogenI in the cytosol. Uroporphyrinogen I carboxy-lyase (EC 4.1.1.37), no gene assigned.
- H+ + L-Threonine phosphate → CO2 + (R)-1-Aminopropan-2-yl phosphate in the cytosol. L-threonine-O-3-phosphate carboxy-lyase (EC 4.1.1.81), no gene assigned.
- ATP + Cbl ⇌ Calomide + Triphosphate in the cytosol. cob(I)alamin adenosyltransferase (EC 2.5.1.17), no gene assigned.
- Triphosphate + Adenosyl cobyrinate diamide → ATP + Cob(I)yrinate diamide in the cytosol. ATP:cob(I)yrinic acid-a,c-diamide Cobeta-adenosyltransferase (EC 2.5.1.17), no gene assigned.
- Triphosphate + Adenosyl cobinamide → ATP + Cobinamide in the cytosol. ATP:cobinamide Cobeta-adenosyltransferase (EC 2.5.1.17), no gene assigned.